Isoprenoid biosynthesis in Methanomethylovorans hollandica DSM 15978

Genome GCF_000328665.1 (Euryarchaeota); 6 of 18 orthologous groups present.

- GldA, Glycerol dehydrogenase (COG0371; EC 1.1.1.6): METHO_RS02665 (WP_015323981.1, 355 aa)
  glycerol + NAD(+) = dihydroxyacetone + NADH + H(+)
- PksG, 3-hydroxy-3-methylglutaryl CoA synthase (COG3425; EC 2.3.3.10): METHO_RS11405 (WP_015325690.1, 349 aa)
  acetoacetyl-CoA + acetyl-CoA + H2O = (3S)-3-hydroxy-3-methylglutaryl-CoA + CoA + H(+)
- HMG1, Hydroxymethylglutaryl-CoA reductase (COG1257; EC 1.1.1.34): METHO_RS03370 (WP_015324117.1, 415 aa)
  (R)-mevalonate + 2 NADP(+) + CoA = (3S)-3-hydroxy-3-methylglutaryl-CoA + 2 NADPH + 2 H(+)
- ERG12, Mevalonate kinase (COG1577; EC 2.7.1.36): METHO_RS07795 (WP_015324994.1, 304 aa)
  (R)-mevalonate + ATP = (R)-5-phosphomevalonate + ADP + H(+)
- LldD, Isopentenyl-diphosphate delta-isomerase (COG1304; EC 5.3.3.2): METHO_RS07785 (WP_048831109.1, 367 aa)
  isopentenyl diphosphate = dimethylallyl diphosphate
- IspA, Geranylgeranyl pyrophosphate synthase (COG0142; EC 2.5.1.10): METHO_RS04015 (WP_015324241.1, 299 aa), METHO_RS07775 (WP_015324990.1, 321 aa)
  isopentenyl diphosphate + (2E)-geranyl diphosphate = (2E,6E)-farnesyl diphosphate + diphosphate
Not found in this genome: GlpA (COG0578), GpsA (COG0240), DAK1 (COG2376), ERG8 (COG3890), MVD1 (COG3407), Idi (COG1443), Dxr (COG0743), IspD (COG1211), IspE (COG1947), IspF (COG0245), IspG (COG0821), IspH (COG0761)
